A KEGG organism pathway
Organism: Oxalobacter formigenes (Prokaryotes > Bacteria > Betaproteobacteria > Oxalobacter)
Genes are placed on KEGG's reference pathway by orthology. The organism may not use every step.

Reaction sequence 1:
(1) Phosphatidate => CDP-diacylglycerol. CTP + Phosphatidate <=> Diphosphate + CDP-diacylglycerol (R01799, EC 2.7.7.41). Catalysed by phosphatidate cytidylyltransferase: cdsA (BRW83_2006).
(2) CDP-diacylglycerol => Phosphatidylserine. CDP-diacylglycerol + L-Serine <=> CMP + Phosphatidylserine (R01800, EC 2.7.8.8). Catalysed by CDP-diacylglycerol---serine O-phosphatidyltransferase: BRW83_2179.
(3) Phosphatidylserine => Phosphatidylethanolamine. Phosphatidylserine <=> Phosphatidylethanolamine + CO2 (R02055, EC 4.1.1.65). Catalysed by phosphatidylserine decarboxylase: psd_1 (BRW83_0876), psd_2 (BRW83_2180).

Further reactions:
* sn-Glycerol 3-phosphate <=> Glycerone phosphate. sn-Glycerol 3-phosphate + NAD+ <=> Glycerone phosphate + NADH + H+ (R00842, EC 1.1.1.94). Catalysed by glycerol-3-phosphate dehydrogenase (NAD(P)+): gpsA (BRW83_0412).
* 1-Acyl-sn-glycerol 3-phosphate => Phosphatidate. Phosphatidate + CoA <=> 1-Acyl-sn-glycerol 3-phosphate + Acyl-CoA (R02241, EC 2.3.1.51). Catalysed by 1-acyl-sn-glycerol-3-phosphate acyltransferase: plsC_1 (BRW83_0827), plsC_2 (BRW83_0884).
* sn-Glycerol 3-phosphate <=> Glycerone phosphate. sn-Glycerol 3-phosphate + NADP+ <=> Glycerone phosphate + NADPH + H+ (R00844, EC 1.1.1.94). Catalysed by glycerol-3-phosphate dehydrogenase (NAD(P)+): gpsA.
* sn-Glycerol 3-phosphate => 1-Acyl-sn-glycerol 3-phosphate. Acyl phosphate + sn-Glycerol 3-phosphate <=> 1-Acyl-sn-glycerol 3-phosphate + Orthophosphate (R12241, EC 2.3.1.275). Catalysed by acyl phosphate:glycerol-3-phosphate acyltransferase: plsY (BRW83_0598).
* CDP-diacylglycerol => Phosphatidylglycerophosphate. CDP-diacylglycerol + sn-Glycerol 3-phosphate <=> CMP + Phosphatidylglycerophosphate (R01801, EC 2.7.8.5). Catalysed by CDP-diacylglycerol---glycerol-3-phosphate 3-phosphatidyltransferase: pgsA (BRW83_0785).
* Phosphatidylglycerophosphate => Phosphatidylglycerol. Phosphatidylglycerophosphate + H2O <=> Phosphatidylglycerol + Orthophosphate (R02029, EC 3.1.3.27). Catalysed by phosphatidylglycerophosphatase A: pgpA (BRW83_0535).
* Phosphatidylglycerol => Cardiolipin. 2 Phosphatidylglycerol <=> Cardiolipin + Glycerol (R07390, EC 2.7.8.-). Catalysed by cardiolipin synthase A/B: clsB (BRW83_0432), clsA (BRW83_0460).

The pathway described above: Glycerophospholipid metabolism - Oxalobacter formigenes
KEGG pathway ofo00564
Class: Metabolism > Lipid metabolism

Modules complete in this genome:
* Phosphatidylethanolamine (PE) biosynthesis, PA => PS => PE (M00093)
